One subsystem of phaeogem Pelvetia canaliculata, a genome-scale metabolic model of Pelvetia canaliculata: 3 reactions and 5 genes.

1. dTTP:alpha-D-glucose-1-phosphate thymidylyltransferase
   dTTP + α-D-glucopyranose 1-phosphate + H+ => dTDP-α-D-glucose + diphosphate  (cytosol)
   Genes: (P_canaliculata_contig103943_542_1) or (P_canaliculata_contig88505_22713_1)

2. dTDPglucose 4,6-hydro-lyase
   dTDP-α-D-glucose => dTDP-4-dehydro-6-deoxy-α-D-glucopyranose + H2O  (cytosol)
   Genes: (P_canaliculata_contig28120_12964_1) or (P_canaliculata_contig8536_22336_1) or (P_canaliculata_contig3514_14744_1)

3. dTDP-4-dehydrorhamnose 3,5-epimerase
   dTDP-4-dehydro-6-deoxy-α-D-glucopyranose => dTDP-4-dehydro-β-L-rhamnose  (cytosol)
   Genes: P_canaliculata_contig8536_22336_1

Genes: P_canaliculata_contig8536_22336_1, P_canaliculata_contig28120_12964_1, P_canaliculata_contig3514_14744_1, P_canaliculata_contig103943_542_1, P_canaliculata_contig88505_22713_1

Subsystem: dTDP-L-daunosamine biosynthesis